One subsystem of AGORA2 Aminivibrio pyruvatiphilus DSM 25964, a genome-scale metabolic model of Aminivibrio pyruvatiphilus DSM 25964, version 2.01: 10 reactions and 10 genes.

1. Adenosylhomocysteinase, EC 3.3.1.1
   S-Adenosyl-L-homocysteine + H2O ⇌ Adenosine + L-homocysteine  (cytosol)
   Genes: Aminivibrio_pyruvatiphilus_DSM_25964__.RAST.CDS.1731

2. 5-MethyltetrahydrofolateL-homocysteine S-methyltransferase, EC 2.1.1.13
   5-Methyltetrahydrofolate + L-homocysteine ⇌ H+ + L-methionine + 5,6,7,8-Tetrahydrofolate  (cytosol)
   Genes: Aminivibrio_pyruvatiphilus_DSM_25964__.RAST.CDS.2204

3. Methionine Adenosyltransferase, EC 2.5.1.6
   ATP + H2O + L-methionine → S-Adenosyl-L-methionine + phosphate + Diphosphate  (cytosol)
   Genes: Aminivibrio_pyruvatiphilus_DSM_25964__.RAST.CDS.2838

4. methionine g lyase, EC 4.4.1.11
   H2O + L-methionine → 2-Oxobutanoate + Methanethiol + Ammonium  (cytosol)

5. L-methionine-S-oxide reductase, reversible, EC 1.8.4.13, 1.8.4.14
   L-Methionine Sulfoxide + Reduced thioredoxin ⇌ H2O + L-methionine + Oxidized thioredoxin  (cytosol)
   Genes: Aminivibrio_pyruvatiphilus_DSM_25964__.RAST.CDS.1171

6. cysteine synthase (Thiosulfate), EC 2.5.1.47
   O-Acetyl-L-serine + Reduced thioredoxin + thiosulfate(2-) ⇌ Acetate + L-cysteine + H+ + Sulfite + Oxidized thioredoxin  (cytosol)
   Genes: Aminivibrio_pyruvatiphilus_DSM_25964__.RAST.CDS.1925 or Aminivibrio_pyruvatiphilus_DSM_25964__.RAST.CDS.2142

7. Cysteine Desulfhydrase, EC 4.4.1.1
   L-cysteine + H2O → Hydrogen sulfide + Ammonium + Pyruvate  (cytosol)
   Genes: Aminivibrio_pyruvatiphilus_DSM_25964__.RAST.CDS.2834

8. cysteine synthase, EC 2.5.1.47
   O-Acetyl-L-serine + Hydrogen sulfide → Acetate + L-cysteine + H+  (cytosol)
   Genes: Aminivibrio_pyruvatiphilus_DSM_25964__.RAST.CDS.1925 or Aminivibrio_pyruvatiphilus_DSM_25964__.RAST.CDS.2142

9. cystathionine b-lyase, EC 4.4.1.8
   L-cystathionine + H2O → L-homocysteine + Ammonium + Pyruvate  (cytosol)
   Genes: Aminivibrio_pyruvatiphilus_DSM_25964__.RAST.CDS.2834

10. L-Serine Ammonia-Lyase Ec:4.3.1.17
   L-serine → Ammonium + Pyruvate  (cytosol)
   Genes: (Aminivibrio_pyruvatiphilus_DSM_25964__.RAST.CDS.1921 or Aminivibrio_pyruvatiphilus_DSM_25964__.RAST.CDS.2396) and (Aminivibrio_pyruvatiphilus_DSM_25964__.RAST.CDS.1921 or Aminivibrio_pyruvatiphilus_DSM_25964__.RAST.CDS.2397)

Genes: Aminivibrio_pyruvatiphilus_DSM_25964__.RAST.CDS.1731, Aminivibrio_pyruvatiphilus_DSM_25964__.RAST.CDS.2834, Aminivibrio_pyruvatiphilus_DSM_25964__.RAST.CDS.1925, Aminivibrio_pyruvatiphilus_DSM_25964__.RAST.CDS.2142, Aminivibrio_pyruvatiphilus_DSM_25964__.RAST.CDS.2838, Aminivibrio_pyruvatiphilus_DSM_25964__.RAST.CDS.1171, Aminivibrio_pyruvatiphilus_DSM_25964__.RAST.CDS.2204, Aminivibrio_pyruvatiphilus_DSM_25964__.RAST.CDS.1921, Aminivibrio_pyruvatiphilus_DSM_25964__.RAST.CDS.2396, Aminivibrio_pyruvatiphilus_DSM_25964__.RAST.CDS.2397

Subsystem: Methionine and cysteine metabolism